Riboflavin biosynthesis in Sphingobacterium gobiense

Class: Cofactor biosynthesis. Proteins placed by automatic annotation (unreviewed entries).

Sub-pathway: 2-hydroxy-3-oxobutyl phosphate from D-ribulose 5-phosphate
Step 1 of 1: 3,4-dihydroxy-2-butanone-4-phosphate synthase (EC 4.1.99.12); GTP cyclohydrolase II (EC 3.5.4.25). Genes: ribBA (C5749_13730, A0A2S9JMW4)
  D-ribulose 5-phosphate = (2S)-2-hydroxy-3-oxobutyl phosphate + formate + H(+) [RHEA:18457]
  GTP + 4 H2O = 2,5-diamino-6-hydroxy-4-(5-phosphoribosylamino)-pyrimidine + formate + 2 phosphate + 3 H(+) [RHEA:23704]

Sub-pathway: 5-amino-6-(D-ribitylamino)uracil from GTP
Step 2 of 4: diaminohydroxyphosphoribosylaminopyrimidine deaminase (EC 3.5.4.26); 5-amino-6-(5-phosphoribosylamino)uracil reductase (EC 1.1.1.193). Genes: ribD (C5749_06670, A0A2S9JUI1)
  2,5-diamino-6-hydroxy-4-(5-phosphoribosylamino)-pyrimidine + H2O + H(+) = 5-amino-6-(5-phospho-D-ribosylamino)uracil + NH4(+) [RHEA:21868]
  5-amino-6-(5-phospho-D-ribitylamino)uracil + NADP(+) = 5-amino-6-(5-phospho-D-ribosylamino)uracil + NADPH + H(+) [RHEA:17845]

Sub-pathway: riboflavin from 2-hydroxy-3-oxobutyl phosphate and 5-amino-6-(D-ribitylamino)uracil
Step 1 of 2: 6,7-dimethyl-8-ribityllumazine synthase (EC 2.5.1.78). Genes: ribH (C5749_18460, A0A2S9JEQ9)
  (2S)-2-hydroxy-3-oxobutyl phosphate + 5-amino-6-(D-ribitylamino)uracil = 6,7-dimethyl-8-(1-D-ribityl)lumazine + phosphate + 2 H2O + H(+) [RHEA:26152]
